A KEGG organism pathway
Organism: Deinococcus radiopugnans (Prokaryotes > Bacteria > Deinococcota > Deinococcus)
Derived from the reference map by orthology, which does not show that the pathway is active here.

Reactions
* L-Tyrosine <=> 3-(4-Hydroxyphenyl)pyruvate. L-Tyrosine + 2-Oxoglutarate <=> 3-(4-Hydroxyphenyl)pyruvate + L-Glutamate (R00734, EC 2.6.1.1, 2.6.1.9). Catalysed by aspartate aminotransferase: QR90_04145; histidinol-phosphate aminotransferase: QR90_04805.
* Prephenate => 3-(4-Hydroxyphenyl)pyruvate. Prephenate + NAD+ <=> 3-(4-Hydroxyphenyl)pyruvate + CO2 + NADH + H+ (R01728, EC 1.3.1.12). Catalysed by prephenate dehydrogenase: QR90_03610.

This pathway is Novobiocin biosynthesis - Deinococcus radiopugnans.
KEGG pathway dsw00401
Class: Metabolism > Biosynthesis of other secondary metabolites
